Organism: Mus musculus (translated from human by orthology)
Evidence: text mining, prediction, high-throughput screens or automatic expansion of pathway diagrams; not curated as such by hand

Text-mined or predicted regulation:
1. Transcription factors without a cited paper, each regulates transcription of [this gene product]: Ctcf, Ets1, Fos, Foxa1, Gata2, Gata3, Hnf4a, Sox2, Stat1, Tal1, Tfap2c, Znf263 [PAZAR, DoRothEA confidence D]

Target: Slc30a9
Identifier: Q5IRJ6
Protein name: Proton-coupled zinc antiporter SLC30A9, mitochondrial